Clusters of the STRING functional association network
Organism: Nicotiana tabacum

Rho termination factor, N-terminal, and Ribonuclease E/G: LOC107779204, LOC107793058, LOC107803781, LOC107831262, LOC107832762
Mixed, incl. NRT1/PTR family, and Maf-like protein: LOC107766389, LOC107771099, LOC107772879, LOC107777890, LOC107784166, LOC107786081, LOC107786815, LOC107786630, LOC107791659, LOC107793516, LOC107795739, LOC107795740, LOC107800667, LOC107808236, LOC107809383, LOC107811733, LOC107819651, LOC107819870, LOC107820518, LOC107823268, LOC107826169
Mixed, incl. Dipeptide transport, and Gdt1 family: LOC107771099, LOC107777890, LOC107786081, LOC107786815, LOC107786630, LOC107795739, LOC107795740, LOC107808236, LOC107809383, LOC107823268, LOC107826169
Dipeptide transport, and Tetrapeptide transporter, OPT1/isp4: LOC107771099, LOC107777890, LOC107786815, LOC107823268, LOC107826169
Gdt1 family, and Protein of unknown function DUF4079: LOC107786081, LOC107786630, LOC107795739, LOC107795740, LOC107808236
Mixed, incl. Maf-like protein, and NRT1/PTR family: LOC107766389, LOC107791659, LOC107793516, LOC107811733, LOC107819651, LOC107820518
(2R)-phospho-3-sulpholactate synthase, ComA, and ClpA/B, conserved site 2: LOC107816471, LOC107767950, LOC107769141, LOC107791725, LOC107810945
Mixed, incl. Protein spinster-like, and Tetracycline resistance protein TetA/multidrug resistance protein MdtG: LOC107760341, LOC107760340, LOC107761689, LOC107762810, LOC107763018, LOC107766116, LOC107767772, LOC107770699, LOC107771453, LOC107773920, LOC107774374, LOC107777010, LOC107778341, LOC107781247, LOC107782586, LOC107784839, LOC107785288, LOC107785287, LOC107789020, LOC107790579, LOC107791957, LOC107794205, LOC107797770, LOC107800094, LOC107802820, LOC107805578, LOC107808355, LOC107808730, LOC107809876, LOC107810103, LOC107812780, LOC107817329, LOC107819293, LOC107822039, LOC107822693, LOC107825041, LOC107826793, LOC107829200, LOC107832317, LOC107832780
Mixed, incl. Protein spinster-like, and Tetracycline resistance protein TetA/multidrug resistance protein MdtG: LOC107760341, LOC107760340, LOC107761689, LOC107762810, LOC107763018, LOC107766116, LOC107767772, LOC107770699, LOC107777010, LOC107778341, LOC107781247, LOC107782586, LOC107784839, LOC107785288, LOC107785287, LOC107789020, LOC107791957, LOC107794205, LOC107797770, LOC107800094, LOC107802820, LOC107805578, LOC107808355, LOC107809876, LOC107810103, LOC107817329, LOC107819293, LOC107822039, LOC107825041, LOC107826793, LOC107832317, LOC107832780
Mixed, incl. Tetracycline resistance protein TetA/multidrug resistance protein MdtG, and Nicotinate transport: LOC107760341, LOC107760340, LOC107761689, LOC107762810, LOC107763018, LOC107766116, LOC107767772, LOC107777010, LOC107781247, LOC107782586, LOC107784839, LOC107785288, LOC107785287, LOC107789020, LOC107791957, LOC107794205, LOC107797770, LOC107800094, LOC107802820, LOC107805578, LOC107808355, LOC107809876, LOC107810103, LOC107819293, LOC107826793, LOC107832317, LOC107832780
Mixed, incl. Tetracycline resistance protein TetA/multidrug resistance protein MdtG, and Nicotinate transport: LOC107760341, LOC107760340, LOC107761689, LOC107763018, LOC107766116, LOC107767772, LOC107777010, LOC107781247, LOC107782586, LOC107784839, LOC107785288, LOC107785287, LOC107789020, LOC107791957, LOC107794205, LOC107805578, LOC107808355, LOC107809876, LOC107810103, LOC107826793, LOC107832317, LOC107832780
Mixed, incl. Nicotinate transport, and Ion channel regulatory protein, UNC-93: LOC107760341, LOC107760340, LOC107761689, LOC107763018, LOC107766116, LOC107767772, LOC107777010, LOC107781247, LOC107782586, LOC107785288, LOC107785287, LOC107789020, LOC107805578, LOC107808355, LOC107809876, LOC107810103, LOC107832317
Mixed, incl. Ion channel regulatory protein, UNC-93, and Nicotinate transport: LOC107761689, LOC107763018, LOC107766116, LOC107767772, LOC107781247, LOC107782586, LOC107785288, LOC107785287, LOC107805578, LOC107808355, LOC107810103, LOC107832317
Mixed, incl. Ion channel regulatory protein, UNC-93, and Lactose permease-like: LOC107761689, LOC107781247, LOC107782586, LOC107785287, LOC107808355, LOC107810103, LOC107832317
At1g75730-like, and Tetracycline resistance protein TetA/multidrug resistance protein MdtG: LOC107790579, LOC107808730, LOC107812780, LOC107822693, LOC107829200
Mostly uncharacterized, incl. tRNA pseudouridine synthase Pus10-like, and Signaling by VEGF: LOC107759032, LOC107759242, LOC107762407, LOC107764369, LOC107765843, LOC107766117, LOC107769493, LOC107769582, LOC107770357, LOC107775980, LOC107776585, LOC107776706, LOC107781503, LOC107781521, LOC107784830, LOC107784831, LOC107785052, LOC107788431, LOC107788640, LOC107793534, LOC107793494, LOC107796540, LOC107798951, LOC107805091, LOC107808452, LOC107821684, LOC107831043
Mixed, incl. Signaling by VEGF, and Double-stranded RNA binding: LOC107759242, LOC107764369, LOC107766117, LOC107769493, LOC107769582, LOC107770357, LOC107776585, LOC107776706, LOC107781521, LOC107784830, LOC107784831, LOC107785052, LOC107788431, LOC107793534, LOC107793494, LOC107796540, LOC107798951, LOC107808452, LOC107831043
Mixed, incl. DNA photolyase, and Cyclin-dependent protein kinase activity: LOC107759242, LOC107764369, LOC107766117, LOC107769493, LOC107769582, LOC107770357, LOC107776706, LOC107781521, LOC107785052, LOC107788431, LOC107793494, LOC107798951, LOC107831043
Mixed, incl. Cyclin-dependent protein kinase activity, and Sugar (and other) transporter: LOC107759242, LOC107764369, LOC107766117, LOC107769493, LOC107793494, LOC107798951, LOC107831043
Signaling by VEGF, and Double-stranded RNA binding: LOC107776585, LOC107784830, LOC107784831, LOC107793534, LOC107796540, LOC107808452
Mixed, incl. Multiprotein bridging factor 1, and Heat shock protein HSP14.7/HSP23.5/HSP23.6-like: ER24, LOC107776919, LOC107763704, LOC107766295, LOC107772900, LOC107799003, LOC107821604
Mixed, incl. Domain of unknown function (DUF3444), and Uncharacterized protein At4g06598-like: LOC107765404, LOC107768300, LOC107769807, LOC107781073, LOC107791635, LOC107792140, LOC107792859, LOC107799162, LOC107806821, LOC107813781, LOC107813852, LOC107815093, LOC107817658, LOC107824569, LOC107827286, LOC107829380, tbzF
Mixed, incl. Uncharacterized protein At4g06598-like, and Domain of unknown function (DUF3444): LOC107765404, LOC107768300, LOC107769807, LOC107781073, LOC107791635, LOC107792140, LOC107792859, LOC107813781, LOC107813852, LOC107829380, tbzF
Domain of unknown function (DUF3444), and Nodulin-like: LOC107765404, LOC107768300, LOC107791635, LOC107792140, LOC107813852, LOC107829380
Uncharacterized protein At4g06598-like, and G-box binding factor 1-like, bZIP domain, plant: LOC107769807, LOC107781073, LOC107792859, LOC107813781, tbzF
Mixed, incl. Reverse transcriptase domain, and DNA binding domain with preference for A/T rich regions: LOC107759206, LOC107759609, LOC107760577, LOC107763037, LOC107765498, LOC107766524, LOC107768062, LOC107769901, LOC107770177, LOC107771493, LOC107773904, LOC107774430, LOC107774674, LOC107775831, LOC107777128, LOC107780342, LOC107782187, LOC107782821, LOC107786862, LOC107787823, LOC107788098, LOC107791773, LOC107791980, LOC107792243, LOC107793309, LOC107797642, LOC107804844, LOC107805181, LOC107805285, LOC107806138, LOC107806365, LOC107806619, LOC107808052, LOC107810121, LOC107810270, LOC107811861, LOC107814962, LOC107815590, LOC107815839, LOC107818412, LOC107820839, LOC107821486, LOC107821758, LOC107825810, LOC107829600, LOC107830985, LOC107831825, LOC107832536
Reverse transcriptase domain, and DNA binding domain with preference for A/T rich regions: LOC107759609, LOC107760577, LOC107763037, LOC107765498, LOC107768062, LOC107773904, LOC107774430, LOC107774674, LOC107775831, LOC107777128, LOC107780342, LOC107782187, LOC107782821, LOC107786862, LOC107787823, LOC107788098, LOC107791773, LOC107791980, LOC107792243, LOC107793309, LOC107804844, LOC107805181, LOC107805285, LOC107806138, LOC107806365, LOC107808052, LOC107810121, LOC107810270, LOC107811861, LOC107818412, LOC107820839, LOC107821486, LOC107821758, LOC107829600, LOC107830985, LOC107831825
Mixed, incl. Reverse transcriptase domain, and DNA binding domain with preference for A/T rich regions: LOC107760577, LOC107763037, LOC107765498, LOC107768062, LOC107773904, LOC107774430, LOC107774674, LOC107775831, LOC107777128, LOC107780342, LOC107787823, LOC107788098, LOC107791773, LOC107791980, LOC107792243, LOC107793309, LOC107804844, LOC107805181, LOC107805285, LOC107806138, LOC107806365, LOC107808052, LOC107810270, LOC107811861, LOC107820839, LOC107821486, LOC107821758, LOC107829600, LOC107830985
Mixed, incl. Reverse transcriptase domain, and DNA binding domain with preference for A/T rich regions: LOC107760577, LOC107763037, LOC107765498, LOC107768062, LOC107773904, LOC107774674, LOC107775831, LOC107777128, LOC107787823, LOC107788098, LOC107791773, LOC107791980, LOC107792243, LOC107793309, LOC107805181, LOC107805285, LOC107806365, LOC107808052, LOC107810270, LOC107811861, LOC107821486, LOC107821758, LOC107829600, LOC107830985
DNA binding domain with preference for A/T rich regions, and Reverse transcriptase domain: LOC107763037, LOC107774674, LOC107775831, LOC107777128, LOC107787823, LOC107788098, LOC107792243, LOC107805181, LOC107805285, LOC107808052, LOC107810270, LOC107821486, LOC107821758, LOC107830985
Uncharacterized: LOC107763037, LOC107775831, LOC107787823, LOC107808052, LOC107810270, LOC107821486
Mixed, incl. DNA binding domain with preference for A/T rich regions: LOC107774674, LOC107777128, LOC107792243, LOC107805285, LOC107821758
Uncharacterized: LOC107760577, LOC107768062, LOC107773904, LOC107791773, LOC107793309, LOC107829600
Mixed, incl. Chaperonin ClpB, and Induction of programmed cell death: LOC107762094, LOC107806120, LOC107817067, LOC107820096, LOC107829503
Reverse transcriptase (RNA-dependent DNA polymerase): LOC107774430, LOC107780342, LOC107804844, LOC107806138, LOC107820839
Mixed, incl. DNA binding domain with preference for A/T rich regions, and Domain of unknown function (DUF4371): LOC107782187, LOC107782821, LOC107786862, LOC107810121, LOC107818412, LOC107831825
Mostly uncharacterized, incl. Serine-type endopeptidase inhibitor activity: LOC107766524, LOC107770177, LOC107771493, LOC107797642, LOC107806619, LOC107814962, LOC107815590, LOC107825810
Mostly uncharacterized, incl. DNA binding domain with preference for A/T rich regions, and Reverse transcriptase, RNase H-like domain: LOC107760169, LOC107760912, LOC107764847, LOC107770442, LOC107774504, LOC107775145, LOC107776619, LOC107777915, LOC107778337, LOC107782884, LOC107784693, LOC107788350, LOC107790271, LOC107791979, LOC107794775, LOC107796733, LOC107801596, LOC107801947, LOC107804129, LOC107804580, LOC107809058, LOC107814005, LOC107819876, LOC107822496, LOC107824753, LOC107827740, LOC107828072, LOC107829901, LOC107830884
Mostly uncharacterized, incl. DNA binding domain with preference for A/T rich regions, and Reverse transcriptase, RNase H-like domain: LOC107760912, LOC107764847, LOC107770442, LOC107774504, LOC107777915, LOC107778337, LOC107782884, LOC107788350, LOC107790271, LOC107791979, LOC107794775, LOC107796733, LOC107801947, LOC107804580, LOC107809058, LOC107814005, LOC107819876, LOC107822496, LOC107824753, LOC107827740, LOC107829901, LOC107830884
Mostly uncharacterized, incl. DNA binding domain with preference for A/T rich regions, and Reverse transcriptase, RNase H-like domain: LOC107760912, LOC107770442, LOC107777915, LOC107782884, LOC107788350, LOC107790271, LOC107791979, LOC107794775, LOC107796733, LOC107801947, LOC107804580, LOC107814005, LOC107819876, LOC107822496, LOC107827740, LOC107830884
